Organism: Punica granatum
Source: MapMan bin assignment (PLAZA 5.0)

Arp2/3 polymerization initiation complex (9):
PGR031G3743, PGR042G1446, PGR083G1334, PGR042G3469, PGR102G2022, PGR142G0148, PGR083G0869, PGR044G0608, PGR044G0165

SCAR/WAVE ARP2/3-activating complex (9):
PGR142G2635, PGR031G3047, PGR142G0617, PGR042G1177, PGR142G1300, PGR004G0612, PGR004G2697, PGR031G3356, PGR102G1803

Profilin nucleation protein (5):
PGR031G2436, PGR102G1183, PGR102G3376, PGR142G0134, PGR142G4422

Fimbrin factor (3):
PGR083G1338, PGR142G1196, PGR044G1189

Villin factor (6):
PGR004G2703, PGR044G2322, PGR102G0020, PGR109G0002, PGR142G0378, PGR142G1341

Formin filament elongation factor activities (13):
PGR004G2734, PGR031G3077, PGR042G0374, PGR067G0003, PGR083G1103, PGR083G1534, PGR083G1629, PGR083G1826, PGR083G1923, PGR102G1998, PGR102G2457, PGR119G1639, PGR142G1999

Capping protein heterodimer (2):
PGR042G1245, PGR031G0613

Factor (11):
PGR004G0473, PGR004G1773, PGR004G2020, PGR031G1727, PGR042G1042, PGR042G1272, PGR042G2296, PGR044G0213, PGR103G0004, PGR142G2036, PGR142G2510

MapMan bin: Cytoskeleton organisation > microfilament network > actin polymerisation
Identifier: 20.2.2
Parent bin: Cytoskeleton organisation > microfilament network
Child terms with annotated genes: Cytoskeleton organisation > microfilament network > actin polymerisation > Arp2/3 actin polymerization initiation complex (9); Cytoskeleton organisation > microfilament network > actin polymerisation > SCAR/WAVE ARP2/3-activating complex (9); Cytoskeleton organisation > microfilament network > actin polymerisation > profilin actin nucleation protein (5); Cytoskeleton organisation > microfilament network > actin polymerisation > fimbrin actin-crosslinking factor (3); Cytoskeleton organisation > microfilament network > actin polymerisation > villin actin-crosslinking factor (6); Cytoskeleton organisation > microfilament network > actin polymerisation > formin actin filament elongation factor activities (13); Cytoskeleton organisation > microfilament network > actin polymerisation > actin capping protein heterodimer (2); Cytoskeleton organisation > microfilament network > actin polymerisation > actin-depolymerizing factor (ADF) (11)
